Peptidoglycan biosynthesis in Luteibacter rhizovicinus

Class: Cell wall biogenesis. Proteins placed by automatic annotation (unreviewed entries).

Member: D-alanine--D-alanine ligase (EC 6.3.2.4). Genes: ddl (EC912_10433, A0A4V2W3Y4)
  2 D-alanine + ATP = D-alanyl-D-alanine + ADP + phosphate + H(+) [RHEA:11224]
Member: UDP-N-acetylmuramate dehydrogenase (EC 1.3.1.98). Genes: murB (EC912_10154, A0A4R3YWT3)
  UDP-N-acetyl-alpha-D-muramate + NADP(+) = UDP-N-acetyl-3-O-(1-carboxyvinyl)-alpha-D-glucosamine + NADPH + H(+) [RHEA:12248]
Member: UDP-N-acetylmuramoyl-L-alanine--D-glutamate ligase (EC 6.3.2.9); UDP-N-acetylmuramoyl-L-alanine--L-glutamate ligase (EC 6.3.2.53). Genes: murD2 (EC912_104225, A0A4R3YQX3)
  UDP-N-acetyl-alpha-D-muramoyl-L-alanine + D-glutamate + ATP = UDP-N-acetyl-alpha-D-muramoyl-L-alanyl-D-glutamate + ADP + phosphate + H(+) [RHEA:16429]
  UDP-N-acetyl-alpha-D-muramoyl-L-alanine + L-glutamate + ATP = UDP-N-acetyl-alpha-D-muramoyl-L-alanyl-L-glutamate + ADP + phosphate + H(+) [RHEA:58816]
Member: UDP-N-acetylglucosamine 1-carboxyvinyltransferase (EC 2.5.1.7). Genes: murA (EC912_104282, A0A4R3YMP6)
  phosphoenolpyruvate + UDP-N-acetyl-alpha-D-glucosamine = UDP-N-acetyl-3-O-(1-carboxyvinyl)-alpha-D-glucosamine + phosphate [RHEA:18681]
Member: UDP-N-acetylmuramate--L-alanine ligase (EC 6.3.2.8). Genes: murC (EC912_10432, A0A4R3YQE4)
  UDP-N-acetyl-alpha-D-muramate + L-alanine + ATP = UDP-N-acetyl-alpha-D-muramoyl-L-alanine + ADP + phosphate + H(+) [RHEA:23372]
Member: UDP-N-acetylmuramoyl-L-alanyl-D-glutamate--2,6-diaminopimelate ligase (EC 6.3.2.13). Genes: murE (EC912_10427, A0A4R3YS08)
  UDP-N-acetyl-alpha-D-muramoyl-L-alanyl-D-glutamate + meso-2,6-diaminopimelate + ATP = UDP-N-acetyl-alpha-D-muramoyl-L-alanyl-gamma-D-glutamyl-meso-2,6-diaminopimelate + ADP + phosphate + H(+) [RHEA:23676]
Member: peptidoglycan glycosyltransferase (EC 2.4.99.28). Genes: EC912_11246 (A0A4R3YGL8), mrdB (EC912_11011, A0A4R3YHN5), ftsW (EC912_10430, A0A4R3YNC9), EC912_102366 (A0A4R3YSX8), mtgA (EC912_10266, A0A4R3YTG6), EC912_102802 (A0A4R3YV09)
  [GlcNAc-(1->4)-Mur2Ac(oyl-L-Ala-gamma-D-Glu-L-Lys-D-Ala-D-Ala)](n)-di-trans,octa-cis-undecaprenyl diphosphate + beta-D-GlcNAc-(1->4)-Mur2Ac(oyl-L-Ala-gamma-D-Glu-L-Lys-D-Ala-D-Ala)-di-trans,octa-cis-undecaprenyl diphosphate = [GlcNAc-(1->4)-Mur2Ac(oyl-L-Ala-gamma-D-Glu-L-Lys-D-Ala-D-Ala)](n+1)-di-trans,octa-cis-undecaprenyl diphosphate + di-trans,octa-cis-undecaprenyl diphosphate + H(+) [RHEA:23708]
Member: UDP-N-acetylmuramoyl-tripeptide--D-alanyl-D-alanine ligase (EC 6.3.2.10). Genes: murF (EC912_10428, A0A4R3YRF3)
  D-alanyl-D-alanine + UDP-N-acetyl-alpha-D-muramoyl-L-alanyl-gamma-D-glutamyl-meso-2,6-diaminopimelate + ATP = UDP-N-acetyl-alpha-D-muramoyl-L-alanyl-gamma-D-glutamyl-meso-2,6-diaminopimeloyl-D-alanyl-D-alanine + ADP + phosphate + H(+) [RHEA:28374]
Member: phospho-N-acetylmuramoyl-pentapeptide-transferase (EC 2.7.8.13). Genes: mraY (EC912_10429, A0A4R3YM05)
  UDP-N-acetyl-alpha-D-muramoyl-L-alanyl-gamma-D-glutamyl-meso-2,6-diaminopimeloyl-D-alanyl-D-alanine + di-trans,octa-cis-undecaprenyl phosphate = di-trans,octa-cis-undecaprenyl diphospho-N-acetyl-alpha-D-muramoyl-L-alanyl-D-glutamyl-meso-2,6-diaminopimeloyl-D-alanyl-D-alanine + UMP [RHEA:28386]
Member: undecaprenyldiphospho-muramoylpentapeptide beta-N-acetylglucosaminyltransferase (EC 2.4.1.227). Genes: murG (EC912_10431, A0A4R3YMI2)
  di-trans,octa-cis-undecaprenyl diphospho-N-acetyl-alpha-D-muramoyl-L-alanyl-D-glutamyl-meso-2,6-diaminopimeloyl-D-alanyl-D-alanine + UDP-N-acetyl-alpha-D-glucosamine = di-trans,octa-cis-undecaprenyl diphospho-[N-acetyl-alpha-D-glucosaminyl-(1->4)]-N-acetyl-alpha-D-muramoyl-L-alanyl-D-glutamyl-meso-2,6-diaminopimeloyl-D-alanyl-D-alanine + UDP + H(+) [RHEA:31227]
Member: UDP-N-acetyl-alpha-D-muramoyl-L-alanyl-L-glutamate epimerase (EC 5.1.1.23). Genes: murL (EC912_104224, A0A4R3YN09)
  UDP-N-acetyl-alpha-D-muramoyl-L-alanyl-L-glutamate + ATP + H2O = UDP-N-acetyl-alpha-D-muramoyl-L-alanyl-D-glutamate + AMP + diphosphate + H(+) [RHEA:58812]
Other members. Genes: mrdA (EC912_11010, A0A4R3YHD7), EC912_11014 (A0A4R3YKL4), ftsI (EC912_10426, A0A4R3YNK4), murJ (EC912_10112, A0A4R3YWP1), EC912_105139 (A0A4V6P436)
